Pathway: Hippo signaling pathway - multiple species - Diachasma alloeum
KEGG pathway dam04392
Organism: Diachasma alloeum (Eukaryotes > Animals > Insects > Hymenoptera)
Genes are placed on KEGG's reference pathway by orthology. The organism may not use every step.
Class: Environmental Information Processing > Signal transduction

Interactions and regulation (reference wiring, genes placed by orthology):
* ds indirectly activates the complex of kibra + Mer.
* ft indirectly activates the complex of kibra + Mer.
* 107035490 [CSNK1E] indirectly activates the complex of kibra + Mer.
* kibra indirectly activates the complex of 107043247 [SAV1] + hpo.
* Rassf inhibits hpo.
* hpo activates wts and mats by phosphorylation.
* wts inhibits yki by phosphorylation.
* jub inhibits 107043247 [SAV1] and wts.
* yki binds scalloped.
* ds indirectly activates the complex of kibra + Mer + 107041527 [EX].
* ft indirectly activates the complex of kibra + Mer + 107041527 [EX].
* 107035490 [CSNK1E] indirectly activates the complex of kibra + Mer + 107041527 [EX].
* kibra indirectly activates the complex of 107043247 [SAV1] + hpo.
* wts inhibits yki.
* Pak3 indirectly activates scalloped.

Genes:
* ds (107038596): protein dachsous [K16507]
* ft (107044335): cadherin-related tumor suppressor [K16669]
* 107035490: casein kinase I isoform X2 [K08960; EC 2.7.11.1]
* Mer (107038382): merlin isoform X1 [K16684]
* kibra (107039966): protein kibra [K16685]
* hpo (107046115): serine/threonine-protein kinase hippo [K04412]
* 107043247: protein salvador homolog 1 [K16686]
* wts (107040286): serine/threonine-protein kinase Warts [K08791; EC 2.7.11.1]
* mats (107040290): MOB kinase activator-like 1 [K06685]
* jub (107041734): LIM domain-containing protein jub isoform X1 [K16682]
* yki (107046113): transcriptional coactivator YAP1-A isoform X1 [K16687]
* scalloped (107039421): protein scalloped isoform X1 [K09448]
* 107041527: protein expanded [K16683]
* Rassf (107040823): ras association domain-containing protein 4 isoform X1 [K09851]
* Pak3 (107038327): serine/threonine-protein kinase PAK 3 [K04409; EC 2.7.11.1]
